One subsystem of EMBL GEMs Streptomyces violens NRRL ISP 5597, a genome-scale metabolic model of Streptomyces violens NRRL ISP 5597: 44 reactions and 35 genes.
The model file names no subsystems; reactions are grouped by the subsystem or pathway that their identifiers have in BiGG, VMH, KEGG or MetaCyc, so a group may be only a fragment of its pathway.

1. 4 aminobutyrate reversible transport in via proton symport
   4-Aminobutanoate [extracellular space] + H+ [extracellular space] ⇌ 4-Aminobutanoate [cytosol] + H+ [cytosol]
   Genes: WP_030249715.1 or WP_030255926.1 or WP_051831471.1

2. Acetaldehyde reversible transport
   Acetaldehyde [extracellular space] ⇌ Acetaldehyde [cytosol]
   Genes: none (spontaneous)

3. N-acetylneuraminate proton symport
   N-Acetylneuraminate [extracellular space] + H+ [extracellular space] → N-Acetylneuraminate [cytosol] + H+ [cytosol]
   Genes: WP_037959606.1

4. 2 oxoglutarate reversible transport via symport
   2-Oxoglutarate [extracellular space] + H+ [extracellular space] ⇌ 2-Oxoglutarate [cytosol] + H+ [cytosol]
   Genes: WP_051830545.1 or WP_078600873.1

5. L arganine reversible transport via proton symport
   L-Arginine [extracellular space] + H+ [extracellular space] → L-Arginine [cytosol] + H+ [cytosol]
   Genes: WP_051831478.1 or WP_051831775.1

6. ARGtiDF
   L-Arginine [extracellular space] ⇌ L-Arginine [cytosol]
   Genes: WP_030251517.1

7. Aspartate transport via proton symport (2 H)
   L-Aspartate [extracellular space] + 2 H+ [extracellular space] → L-Aspartate [cytosol] + 2 H+ [cytosol]
   Genes: WP_078600997.1

8. Benzoate transport (diffusion)
   Benzoate [extracellular space] ⇌ Benzoate [cytosol]
   Genes: none (spontaneous)

9. CAATPS
   ATP [cytosol] + 2 Calcium [cytosol] + H2O [cytosol] → ADP [cytosol] + Phosphate [cytosol] + 2 Calcium [extracellular space] + H+ [extracellular space]
   Genes: WP_030265145.1

10. CO2 transporter via diffusion
   CO2 [extracellular space] ⇌ CO2 [cytosol]
   Genes: none (spontaneous)

11. Deoxyadenosine transport in via proton symport
   Deoxyadenosine [extracellular space] + H+ [extracellular space] → Deoxyadenosine [cytosol] + H+ [cytosol]
   Genes: WP_051831757.1

12. D lactate transport via proton symport
   H+ [extracellular space] + D-Lactate [extracellular space] ⇌ H+ [cytosol] + D-Lactate [cytosol]
   Genes: WP_030266033.1

13. Ethanolamine transport via diffusion  extracellular
   Ethanolamine [extracellular space] ⇌ Ethanolamine [cytosol]

14. Fumarate transport via proton symport (2 H)
   Fumarate [extracellular space] + 2 H+ [extracellular space] → Fumarate [cytosol] + 2 H+ [cytosol]
   Genes: WP_078600997.1

15. D-glucose transport in via proton symport
   D-Glucose [extracellular space] + H+ [extracellular space] → D-Glucose [cytosol] + H+ [cytosol]
   Genes: WP_078600404.1

16. Glyceraldehyde facilitated diffusion
   D-Glyceraldehyde [extracellular space] ⇌ D-Glyceraldehyde [cytosol]
   Genes: WP_030250578.1

17. Glycolate transport via proton symport, reversible
   Glycolate [extracellular space] + H+ [extracellular space] ⇌ Glycolate [cytosol] + H+ [cytosol]
   Genes: WP_030266033.1

18. Glycerol transport via channel
   Glycerol [cytosol] ⇌ Glycerol [extracellular space]
   Genes: WP_030250578.1

19. Glycine reversible transport via proton symport
   Glycine [extracellular space] + H+ [extracellular space] ⇌ Glycine [cytosol] + H+ [cytosol]
   Genes: WP_030250250.1

20. Guanosine transport in via proton symport
   Guanosine [extracellular space] + H+ [extracellular space] → Guanosine [cytosol] + H+ [cytosol]
   Genes: WP_051831757.1

21. Guanine reversible transport via proton symport
   Guanine [extracellular space] + H+ [extracellular space] → Guanine [cytosol] + H+ [cytosol]
   Genes: WP_030252520.1 or WP_030254471.1

22. H2O transport via diffusion
   H2O [extracellular space] ⇌ H2O [cytosol]
   Genes: WP_030251942.1 (can also be spontaneous)

23. H2St
   Hydrogen sulfide [extracellular space] ⇌ Hydrogen sulfide [cytosol]
   Genes: none (spontaneous)

24. Hypoxanthine reversible transport via proton symport
   H+ [extracellular space] + Hypoxanthine [extracellular space] → H+ [cytosol] + Hypoxanthine [cytosol]
   Genes: WP_030252520.1 or WP_030254471.1

25. Potassium reversible transport  via proton symport
   H+ [extracellular space] + Potassium [extracellular space] → H+ [cytosol] + Potassium [cytosol]
   Genes: WP_030253895.1 or WP_030260911.1 or WP_051831389.1

26. L lactate reversible transport via proton symport
   H+ [extracellular space] + L-Lactate [extracellular space] ⇌ H+ [cytosol] + L-Lactate [cytosol]
   Genes: WP_030261266.1 or WP_030266033.1

27. LYStiDF
   L-Lysine [extracellular space] ⇌ L-Lysine [cytosol]
   Genes: WP_030251517.1

28. Malate transport via proton symport (2 H)
   2 H+ [extracellular space] + L-Malate [extracellular space] → 2 H+ [cytosol] + L-Malate [cytosol]
   Genes: WP_078600997.1

29. Sodium proton antiporter  HNA is 11
   Sodium [cytosol] + H+ [extracellular space] → H+ [cytosol] + Sodium [extracellular space]
   Genes: WP_030249700.1 or WP_030264323.1 or WP_037960580.1

30. Ammonia reversible transport
   Ammonium [extracellular space] ⇌ Ammonium [cytosol]
   Genes: WP_051831811.1 (can also be spontaneous)

31. NO transport (diffusion)
   Nitric oxide [extracellular space] ⇌ Nitric oxide [cytosol]

32. O2 transport  diffusion
   O2 [extracellular space] ⇌ O2 [cytosol]
   Genes: none (spontaneous)

33. Phosphate reversible transport via symport
   H+ [extracellular space] + Phosphate [extracellular space] ⇌ H+ [cytosol] + Phosphate [cytosol]
   Genes: WP_030267456.1

34. Pantothenate reversible transport via proton symport
   H+ [extracellular space] + (R)-Pantothenate [extracellular space] ⇌ H+ [cytosol] + (R)-Pantothenate [cytosol]
   Genes: WP_030264712.1

35. L proline reversible transport via proton symport
   H+ [extracellular space] + L-Proline [extracellular space] ⇌ H+ [cytosol] + L-Proline [cytosol]
   Genes: WP_030250010.1 or WP_030250250.1 or WP_030264278.1 or WP_078599669.1

36. Pyruvate transport in via proton symport
   H+ [extracellular space] + Pyruvate [extracellular space] ⇌ H+ [cytosol] + Pyruvate [cytosol]
   Genes: WP_030261266.1

37. Spermidine transport out via proton antiport
   Spermidine [cytosol] + H+ [extracellular space] → H+ [cytosol] + Spermidine [extracellular space]
   Genes: WP_051831379.1

38. Succinate transport via proton symport (2 H)
   2 H+ [extracellular space] + Succinate [extracellular space] → 2 H+ [cytosol] + Succinate [cytosol]
   Genes: WP_078600997.1

39. Succinate transport via proton symport
   H+ [extracellular space] + Succinate [extracellular space] ⇌ H+ [cytosol] + Succinate [cytosol]
   Genes: WP_037959869.1 or WP_078600997.1

40. Urea transport via facilitate diffusion
   Urea [extracellular space] ⇌ Urea [cytosol]
   Genes: WP_030250578.1

41. Xanthosine transport in via proton symport
   H+ [extracellular space] + Xanthosine [extracellular space] ⇌ H+ [cytosol] + Xanthosine [cytosol]
   Genes: WP_051831757.1

42. Ornithine transport via diffusion
   Ornithine [extracellular space] ⇌ Ornithine [cytosol]
   Genes: WP_030251517.1

43. Putrescine/ornithine antiporter
   Ornithine [cytosol] + Putrescine [extracellular space] ⇌ Putrescine [cytosol] + Ornithine [extracellular space]
   Genes: WP_030263974.1

44. Orntithine reversible transport in via proton symport
   H+ [extracellular space] + Ornithine [extracellular space] → H+ [cytosol] + Ornithine [cytosol]
   Genes: WP_051831775.1

Genes: WP_030249715.1, WP_030255926.1, WP_051831471.1, WP_037959606.1, WP_051830545.1, WP_078600873.1, WP_051831478.1, WP_051831775.1, WP_030251517.1, WP_078600997.1, WP_030265145.1, WP_051831757.1, WP_030266033.1, WP_078600404.1, WP_030250578.1, WP_030250250.1, WP_030252520.1, WP_030254471.1, WP_030251942.1, WP_030253895.1, WP_030260911.1, WP_051831389.1, WP_030261266.1, WP_030249700.1, WP_030264323.1, WP_037960580.1, WP_051831811.1, WP_030267456.1, WP_030264712.1, WP_030250010.1, WP_030264278.1, WP_078599669.1, WP_030263974.1, WP_051831379.1, WP_037959869.1

Subsystem: Transport, extracellular